Biosynthesis of unsaturated fatty acids - Thiocapsa sp. M50B4
KEGG pathway thim01040
Organism: Thiocapsa sp. M50B4 (Prokaryotes > Bacteria > other Gammaproteobacteria > Thiocapsa)
Derived from the reference map by orthology, which does not show that the pathway is active here.
Class: Metabolism > Lipid metabolism

Reactions
* Palmitoyl-CoA => Hexadecanoic acid. Palmitoyl-CoA + H2O <=> CoA + Hexadecanoic acid (R01274, EC 3.1.2.2, 3.1.2.-). Catalysed by acyl-CoA thioesterase I: KFB96_12405, KFB96_20805.
* Stearoyl-CoA => Oleoyl-CoA. Stearoyl-CoA + 2 Ferrocytochrome b5 + Oxygen + 2 H+ <=> Oleoyl-CoA + 2 Ferricytochrome b5 + 2 H2O (R02222, EC 1.14.19.1). Catalysed by stearoyl-CoA desaturase (Delta-9 desaturase): KFB96_19195.
* Palmitoyl-CoA => Palmitoleoyl-CoA. Palmitoyl-CoA + 2 Ferrocytochrome b5 + Oxygen + 2 H+ <=> Palmitoleoyl-CoA + 2 Ferricytochrome b5 + 2 H2O (R12173, EC 1.14.19.1). Catalysed by stearoyl-CoA desaturase (Delta-9 desaturase): KFB96_19195.
